# Pyrimidine metabolism - Vulgatibacter incomptus
KEGG pathway vin00240
Organism: Vulgatibacter incomptus (Prokaryotes > Bacteria > Myxococcota > Vulgatibacter)
The steps and any description are KEGG's general ones. This genome's genes are matched to them by orthology.
Class: Metabolism > Nucleotide metabolism

## Pyrimidine ribonucleotide biosynthesis, UMP => UDP/UTP,CDP/CTP (module M00052, complete in this genome)
Step 1: UMP <=> UDP. ATP + UMP <=> ADP + UDP (R00158, EC 2.7.4.22). Catalysed by uridylate kinase: AKJ08_0665.
Step 2: UDP <=> UTP. ATP + UDP <=> ADP + UTP (R00156, EC 2.7.4.6). Catalysed by nucleoside-diphosphate kinase: AKJ08_1397.
Step 3: UTP => CTP. ATP + UTP + Ammonia <=> ADP + Orthophosphate + CTP (R00571, EC 6.3.4.2). Catalysed by CTP synthase: AKJ08_2918. Alternatively: ATP + UTP + L-Glutamine + H2O <=> ADP + Orthophosphate + CTP + L-Glutamate (R00573, EC 6.3.4.2). Catalysed by CTP synthase: AKJ08_2918.
Step 4: CTP <=> CDP. ATP + CDP <=> ADP + CTP (R00570, EC 2.7.4.6). Catalysed by nucleoside-diphosphate kinase: AKJ08_1397.

## De novo pyrimidine biosynthesis, glutamine (+ PRPP) => UMP (module M00051, partly present)
Step 1: L-Glutamine => Carbamoyl phosphate. 2 ATP + L-Glutamine + HCO3- + H2O <=> 2 ADP + Orthophosphate + L-Glutamate + Carbamoyl phosphate (R00575, EC 6.3.5.5). Catalysed by carbamoyl-phosphate synthase large subunit: AKJ08_0879, AKJ08_1847; carbamoyl-phosphate synthase small subunit: AKJ08_1409, AKJ08_1848.
Step 2: Carbamoyl phosphate => N-Carbamoyl-L-aspartate. Carbamoyl phosphate + L-Aspartate <=> Orthophosphate + N-Carbamoyl-L-aspartate (R01397, EC 2.1.3.2). Catalysed by aspartate carbamoyltransferase catalytic subunit: AKJ08_1411.
Step 3: N-Carbamoyl-L-aspartate <=> (S)-Dihydroorotate. (S)-Dihydroorotate + H2O <=> N-Carbamoyl-L-aspartate (R01993, EC 3.5.2.3). Catalysed by dihydroorotase: AKJ08_1410, AKJ08_3662.
Step 4: (S)-Dihydroorotate <=> Orotate. (S)-Dihydroorotate + Quinone <=> Orotate + Hydroquinone (R01868, EC 1.3.5.2). Catalysed by dihydroorotate dehydrogenase: AKJ08_0320.
Step 5: Orotate + 5-Phospho-alpha-D-ribose 1-diphosphate <=> Orotidine 5'-phosphate. Orotidine 5'-phosphate + Diphosphate <=> Orotate + 5-Phospho-alpha-D-ribose 1-diphosphate (R01870, EC 2.4.2.10). Catalysed by orotate phosphoribosyltransferase: AKJ08_1269.
Step 6: Orotidine 5'-phosphate => UMP. Orotidine 5'-phosphate <=> UMP + CO2 (R00965, EC 4.1.1.23). Catalysed by orotidine-5'-phosphate decarboxylase: AKJ08_3342.

## Pyrimidine deoxyribonucleotide biosynthesis, UDP => dTTP (module M00938, partly present)
Step 1: UDP => dUDP. dUDP + Thioredoxin disulfide + H2O <=> Thioredoxin + UDP (R02018, EC 1.17.4.1). Catalysed by ribonucleoside-diphosphate reductase alpha chain: AKJ08_1379.
Step 2: dUDP <=> dUTP. ATP + dUDP <=> ADP + dUTP (R02331, EC 2.7.4.6). Catalysed by nucleoside-diphosphate kinase: AKJ08_1397.
Step 3: dUTP => dUMP. dUTP + H2O <=> dUMP + Diphosphate (R02100, EC 3.6.1.23). Catalysed by dUTP diphosphatase: AKJ08_0417.
Step 4: dUMP => dTMP. dUMP + 5,10-Methylenetetrahydrofolate <=> Dihydrofolate + dTMP (R02101, EC 2.1.1.45). Catalysed by thymidylate synthase: AKJ08_0522.
Step 5: dTMP => dTDP. ATP + dTMP <=> ADP + dTDP (R02094, EC 2.7.4.9). Catalysed by dTMP kinase: AKJ08_0884.
Step 6: dTDP <=> dTTP. ATP + dTDP <=> ADP + dTTP (R02093, EC 2.7.4.6). Catalysed by nucleoside-diphosphate kinase: AKJ08_1397.

## Deoxyribonucleotide biosynthesis, ADP/GDP/CDP/UDP => dATP/dGTP/dCTP/dUTP (module M00053, partly present)
Step 1: ADP => dADP. dADP + Thioredoxin disulfide + H2O <=> Thioredoxin + ADP (R02017, EC 1.17.4.1). Catalysed by ribonucleoside-diphosphate reductase alpha chain: AKJ08_1379.
Step 2: dADP => dATP. ATP + dADP <=> ADP + dATP (R01137, EC 2.7.4.6). Catalysed by nucleoside-diphosphate kinase: AKJ08_1397.
Step 3: New starting compound: GDP => dGDP. dGDP + Thioredoxin disulfide + H2O <=> GDP + Thioredoxin (R02019, EC 1.17.4.1). Catalysed by ribonucleoside-diphosphate reductase alpha chain: AKJ08_1379.
Step 4: dGDP => dGTP. ATP + dGDP <=> ADP + dGTP (R01857, EC 2.7.4.6). Catalysed by nucleoside-diphosphate kinase: AKJ08_1397.
Step 5: New starting compound: CDP => dCDP. dCDP + Thioredoxin disulfide + H2O <=> Thioredoxin + CDP (R02024, EC 1.17.4.1). Catalysed by ribonucleoside-diphosphate reductase alpha chain: AKJ08_1379.
Step 6: dCDP <=> dCTP. ATP + dCDP <=> ADP + dCTP (R02326, EC 2.7.4.6). Catalysed by nucleoside-diphosphate kinase: AKJ08_1397.
Step 7: New starting compound: UDP => dUDP. Reaction R02018 (AKJ08_1379), as in step 1 of module M00938.
Step 8: dUDP <=> dUTP. Reaction R02331 (AKJ08_1397), as in step 2 of module M00938.

## Further reactions
  3-Oxopropanoate => 3-Hydroxypropanoate. 3-Hydroxypropanoate + NADP+ <=> 3-Oxopropanoate + NADPH + H+ (R09289, EC 1.1.1.-). Catalysed by 3-hydroxy acid dehydrogenase / malonic semialdehyde reductase: AKJ08_2674.
  UMP => Uridine. UMP + H2O <=> Uridine + Orthophosphate (R00963, EC 3.1.3.5). Catalysed by 5'-nucleotidase / UDP-sugar diphosphatase: AKJ08_1599.
  Uridine <=> Uracil. Uridine + Orthophosphate <=> Uracil + alpha-D-Ribose 1-phosphate (R01876, EC 2.4.2.2). Catalysed by pyrimidine-nucleoside phosphorylase: AKJ08_0680.
  dUMP => dUDP. ATP + dUMP <=> ADP + dUDP (R02098, EC 2.7.4.9). Catalysed by dTMP kinase: AKJ08_0884.
  dUMP => Deoxyuridine. dUMP + H2O <=> Deoxyuridine + Orthophosphate (R02102, EC 3.1.3.5). Catalysed by 5'-nucleotidase / UDP-sugar diphosphatase: AKJ08_1599.
  Deoxyuridine <=> Uracil. Deoxyuridine + Orthophosphate <=> Uracil + 2-Deoxy-D-ribose 1-phosphate (R02484, EC 2.4.2.2). Catalysed by pyrimidine-nucleoside phosphorylase: AKJ08_0680.
  dTMP => Thymidine. dTMP + H2O <=> Thymidine + Orthophosphate (R01569, EC 3.1.3.5). Catalysed by 5'-nucleotidase / UDP-sugar diphosphatase: AKJ08_1599.
  Thymidine <=> Thymine + 2-Deoxy-D-ribose 1-phosphate. Thymidine + Orthophosphate <=> Thymine + 2-Deoxy-D-ribose 1-phosphate (R01570, EC 2.4.2.2). Catalysed by pyrimidine-nucleoside phosphorylase: AKJ08_0680.
  dTTP => dTMP. dTTP + H2O <=> dTMP + Diphosphate (R11323, EC 3.6.1.9, 3.6.1.-). Catalysed by nucleoside triphosphate diphosphatase: AKJ08_0980; nucleoside triphosphate pyrophosphatase: AKJ08_1596.
  UTP => UMP. UTP + H2O <=> UMP + Diphosphate (R00662, EC 3.6.1.9, 3.6.1.-). Catalysed by nucleoside triphosphate diphosphatase: AKJ08_0980; nucleoside triphosphate pyrophosphatase: AKJ08_1596.
  CTP => CMP. CTP + H2O <=> CMP + Diphosphate (R00515, EC 3.6.1.9, 3.6.1.-). Catalysed by nucleoside triphosphate diphosphatase: AKJ08_0980; nucleoside triphosphate pyrophosphatase: AKJ08_1596.
  Cytosine <=> Cytidine. Cytidine + Orthophosphate <=> Cytosine + alpha-D-Ribose 1-phosphate (R02296, EC 2.4.2.2). Catalysed by pyrimidine-nucleoside phosphorylase: AKJ08_0680.
  CMP => Cytidine. CMP + H2O <=> Cytidine + Orthophosphate (R00511, EC 3.1.3.5). Catalysed by 5'-nucleotidase / UDP-sugar diphosphatase: AKJ08_1599.
  CMP <=> CDP. ATP + CMP <=> ADP + CDP (R00512, EC 2.7.4.25). Catalysed by CMP/dCMP kinase: AKJ08_1923.
  dCMP => dUMP. dCMP + H2O <=> dUMP + Ammonia (R01663, EC 3.5.4.12). Catalysed by dCMP deaminase: AKJ08_0743.
  dCMP => Deoxycytidine. dCMP + H2O <=> Deoxycytidine + Orthophosphate (R01664, EC 3.1.3.5). Catalysed by 5'-nucleotidase / UDP-sugar diphosphatase: AKJ08_1599.
  dCMP <=> dCDP. ATP + dCMP <=> ADP + dCDP (R01665, EC 2.7.4.25). Catalysed by CMP/dCMP kinase: AKJ08_1923.
  2'-Deoxy-5-hydroxymethylcytidine-5'-diphosphate => 2'-Deoxy-5-hydroxymethylcytidine-5'-triphosphate. 2'-Deoxy-5-hydroxymethylcytidine-5'-diphosphate + ATP <=> 2'-Deoxy-5-hydroxymethylcytidine-5'-triphosphate + ADP (R00139, EC 2.7.4.6). Catalysed by nucleoside-diphosphate kinase: AKJ08_1397.
  Deoxycytidine => Deoxyuridine. Deoxycytidine + H2O <=> Deoxyuridine + Ammonia (R02485, EC 3.5.4.5). Catalysed by cytidine deaminase: AKJ08_0682.
  Cytidine => Uridine. Cytidine + H2O <=> Uridine + Ammonia (R01878, EC 3.5.4.5). Catalysed by cytidine deaminase: AKJ08_0682.
  P1,P4-Bis(5'-uridyl) tetraphosphate => UTP. P1,P4-Bis(5'-uridyl) tetraphosphate + H2O <=> UTP + UMP (R00969, EC 3.6.1.17). Catalysed by bis(5'-nucleosidyl)-tetraphosphatase: AKJ08_0363.
  2',3'-Cyclic UMP => 3'-UMP. 2',3'-Cyclic UMP + H2O <=> 3'-UMP (R03538, EC 3.1.4.16). Catalysed by 2',3'-cyclic-nucleotide 2'-phosphodiesterase / 3'-nucleotidase: AKJ08_1524.
  3'-UMP => Uridine. 3'-UMP + H2O <=> Uridine + Orthophosphate (R01877, EC 3.1.3.6). Catalysed by 2',3'-cyclic-nucleotide 2'-phosphodiesterase / 3'-nucleotidase: AKJ08_1524.
  2',3'-Cyclic CMP => 3'-CMP. 2',3'-Cyclic CMP + H2O <=> 3'-CMP (R03929, EC 3.1.4.16). Catalysed by 2',3'-cyclic-nucleotide 2'-phosphodiesterase / 3'-nucleotidase: AKJ08_1524.
  3'-CMP => Cytidine. 3'-CMP + H2O <=> Cytidine + Orthophosphate (R02370, EC 3.1.3.6). Catalysed by 2',3'-cyclic-nucleotide 2'-phosphodiesterase / 3'-nucleotidase: AKJ08_1524.

## Modules complete in this genome
  Pyrimidine ribonucleotide biosynthesis, UMP => UDP/UTP,CDP/CTP (M00052)
